Protein biosynthesis > ribosome biogenesis > rRNA biosynthesis > post-transcriptional rRNA modification > pseudouridylation > H/ACA small nucleolar ribonucleoprotein (snoRNP) rRNA pseudouridylation complex > core component Nop10
Glycine max, MapMan bin assignment (MapMan store resource 533)

Identifier: 17.1.1.2.2.1.3
Parent bin: Protein biosynthesis > ribosome biogenesis > rRNA biosynthesis > post-transcriptional rRNA modification > pseudouridylation > H/ACA small nucleolar ribonucleoprotein (snoRNP) rRNA pseudouridylation complex

Genes assigned to this bin (2):
- LOC100306376 (H/ACA ribonucleoprotein complex subunit 3-like protein)
- LOC100500467 (H/ACA ribonucleoprotein complex subunit 3-like protein)
